A KEGG organism pathway
Organism: Clavibacter nebraskensis (Prokaryotes > Bacteria > Actinomycetota > Clavibacter)
Derived from the reference map by orthology, which does not show that the pathway is active here.

[Genes]
  ppk (CMN_02456): Cmm ortholog CMM_2503; Cms ortholog CMS_2729 [K00937; EC 2.7.4.1]
  pnpA (CMN_02009): polyribonucleotide nucleotidyltransferase [K00962; EC 2.7.7.8]
  eno (CMN_02238): Cmm ortholog CMM_2263; Cms ortholog CMS_2456 [K01689; EC 4.2.1.11]
  rho (CMN_01126): transcription termination factor Rho [K03628]
  recQ (CMN_00029): ATP-dependent DNA helicase [K03654; EC 5.6.2.4]
  recQ2 (CMN_00443): ATP-dependent DNA helicase [K03654; EC 5.6.2.4]
  recQ3 (CMN_00753): ATP-dependent DNA helicase [K03654; EC 5.6.2.4]
  dnaK (CMN_00065): molecular chaperone DnaK [K04043]
  groEL (CMN_02430): 60 kDa chaperonin [K04077; EC 5.6.1.7]
  CMN_01197: ATP-dependent RNA helicase [K05592; EC 5.6.2.7]
  CMN_01465: ribonuclease [K08300; EC 3.1.26.12]

This pathway is RNA degradation - Clavibacter nebraskensis.
KEGG pathway cmc03018
Class: Genetic Information Processing > Folding, sorting and degradation
